L-leucine biosynthesis in Nonomuraea mesophila

Class: Amino-acid biosynthesis. Proteins placed by automatic annotation (unreviewed entries).

Sub-pathway: L-leucine from 3-methyl-2-oxobutanoate
Step 1 of 4: 2-isopropylmalate synthase (EC 2.3.3.13). Genes: leuA (E1295_28360, A0A4R5F4N9), leuA (E1295_23045, A0A4R5FE05), leuA (E1295_06460, A0A4R5FW10)
  3-methyl-2-oxobutanoate + acetyl-CoA + H2O = (2S)-2-isopropylmalate + CoA + H(+) [RHEA:21524]
Step 2 of 4: 3-isopropylmalate dehydratase (EC 4.2.1.33). Genes: leuD (E1295_02770, A0A4R5FWN7), leuC (E1295_02765, A0A4R5FXM0)
  (2R,3S)-3-isopropylmalate = (2S)-2-isopropylmalate [RHEA:32287]
Step 4 of 4: branched-chain-amino-acid transaminase (EC 2.6.1.42). Genes: E1295_02625 (A0A4R5FY05)
  L-isoleucine + 2-oxoglutarate = (S)-3-methyl-2-oxopentanoate + L-glutamate [RHEA:24801]
  L-leucine + 2-oxoglutarate = 4-methyl-2-oxopentanoate + L-glutamate [RHEA:18321]
  L-valine + 2-oxoglutarate = 3-methyl-2-oxobutanoate + L-glutamate [RHEA:24813]
